(R)-mevalonate degradation in Chryseobacterium phosphatilyticum

Class: Metabolic intermediate metabolism. Proteins placed by automatic annotation (unreviewed entries).

Sub-pathway: (S)-3-hydroxy-3-methylglutaryl-CoA from (R)-mevalonate
Step 1 of 1: hydroxymethylglutaryl-CoA reductase (EC 1.1.1.88). Genes: C1631_008980 (A0A316XBQ4)
  (R)-mevalonate + 2 NAD(+) + CoA = (3S)-3-hydroxy-3-methylglutaryl-CoA + 2 NADH + 2 H(+) [RHEA:14833]
